One subsystem of EMBL GEMs Friedmanniella sagamiharensis DSM 21743, a genome-scale metabolic model of Friedmanniella sagamiharensis DSM 21743: 20 reactions and 14 genes.
The model file names no subsystems; reactions are grouped by the subsystem or pathway that their identifiers have in BiGG, VMH, KEGG or MetaCyc, so a group may be only a fragment of its pathway.

1. Calcium / sodium antiporter (1:1)
   Calcium [cytosol] + Sodium [periplasm] <-> Sodium [cytosol] + Calcium [periplasm]
   Genes: WP_091074292.1

2. Chloride transport out via proton antiport (2:1) (periplasm)
   H+ [cytosol] + 2 Chloride [periplasm] -> 2 Chloride [cytosol] + H+ [periplasm]
   Genes: WP_091079233.1

3. Cobalt (Co+2) transport out via proton antiport (periplasm)
   Co2+ [cytosol] + H+ [periplasm] -> H+ [cytosol] + Co2+ [periplasm]
   Genes: WP_091074357.1

4. FMNH2-dependent monooxygenase (methanesulfonate), EC 1.14.14.5
   Reduced FMN + Methanesulfonate + O2 -> Formaldehyde + FMN + H+ + H2O + Sulfite  (cytosol)
   Genes: WP_091077199.1

5. Iron (II) transport via ABC system (periplasm)
   ATP [cytosol] + H2O [cytosol] + Fe2+ [periplasm] -> ADP [cytosol] + Fe2+ [cytosol] + H+ [cytosol] + Phosphate [cytosol]
   Genes: WP_091073215.1 or WP_091079924.1

6. Iron (II) transport in via proton symport (periplasm)
   Fe2+ [periplasm] + H+ [periplasm] -> Fe2+ [cytosol] + H+ [cytosol]
   Genes: WP_091079085.1

7. Potassium transport in via proton symport (periplasm)
   H+ [periplasm] + Potassium [periplasm] -> H+ [cytosol] + Potassium [cytosol]
   Genes: WP_091073658.1

8. Magnesium (Mg+2) ABC transporter (ubtake, periplasm), EC 3.6.3.2
   ATP [cytosol] + H2O [cytosol] + Magnesium [periplasm] -> ADP [cytosol] + H+ [cytosol] + Magnesium [cytosol] + Phosphate [cytosol]
   Genes: WP_091074550.1

9. Manganese (Mn+2) transport out via proton antiport (periplasm)
   Mn2+ [cytosol] + H+ [periplasm] -> H+ [cytosol] + Mn2+ [periplasm]
   Genes: WP_091074357.1

10. Sodium proton antiporter (H:NA is 2) (periplasm)
   Sodium [cytosol] + 2 H+ [periplasm] -> 2 H+ [cytosol] + Sodium [periplasm]
   Genes: WP_091073267.1

11. Ammonia reversible transport (periplasm)
   Ammonium [periplasm] <-> Ammonium [cytosol]
   Genes: none (spontaneous)

12. Nickle (Ni+2) transport out via proton antiport (periplasm)
   Nickel [cytosol] + H+ [periplasm] -> H+ [cytosol] + Nickel [periplasm]
   Genes: WP_091074357.1

13. Phosphate reversible transport via symport (periplasm)
   H+ [periplasm] + Phosphate [periplasm] <-> H+ [cytosol] + Phosphate [cytosol]

14. Salmochelin S4 Fe III transport via ABC system periplasm
   ATP [cytosol] + H2O [cytosol] + Salmochelin-S4-Fe-III [periplasm] -> ADP [cytosol] + H+ [cytosol] + Phosphate [cytosol] + Salmochelin-S4-Fe-III [cytosol]
   Genes: WP_091077566.1 and WP_091077569.1 and WP_091077573.1 and WP_091078746.1

15. Salmochelin S4 Fe III reduction Fe III unloading
   FADH2 + 2 Salmochelin-S4-Fe-III -> FAD + 2 Fe2+ + 2 H+ + 2 Salmochelin-S4  (cytosol)

16. Salmochelin S4 transport secretion periplasm
   H+ [periplasm] + Salmochelin-S4 [periplasm] -> H+ [cytosol] + Salmochelin-S4 [extracellular space]

17. Cadmium (Cd+2) transport out via proton antiport (periplasm)
   Cadmium [cytosol] + H+ [periplasm] -> H+ [cytosol] + Cadmium [periplasm]
   Genes: WP_091074357.1

18. Cadmium (+2) transport in via permease (no H+)
   Cadmium [periplasm] -> Cadmium [cytosol]

19. Zinc (Zn+2) transport out via proton antiport (periplasm)
   Zinc [cytosol] + H+ [periplasm] -> H+ [cytosol] + Zinc [periplasm]
   Genes: WP_091074357.1

20. Zinc transport in via permease (no H+)
   Zinc [periplasm] -> Zinc [cytosol]

Subsystem: Inorganic Ion Transport and Metabolism